MapMan bin: RNA biosynthesis > RNA polymerase II-dependent transcription > transcription co-activation > MEDIATOR complex > head module > component MED28
Species: Triticum turgidum
Database: MapMan bin assignment (PLAZA 5.0)
Identifier: 15.3.4.4.1.9
Parent bin: RNA biosynthesis > RNA polymerase II-dependent transcription > transcription co-activation > MEDIATOR complex > head module

Genes assigned to this bin (2):
- TRITD1Av1G039110
- TRITD1Bv1G051690
